Path2Models BMID000000141079: Aminobenzoate degradation
Organism: Methanocella paludicola (strain DSM 17711 / JCM 13418 / NBRC 101707 / SANAE)
4 reactions and 3 genes.
The model assigns no subsystems; reactions are grouped by the KEGG pathway of their KEGG reaction, so a group may be only a fragment of its pathway. Arrows are two-way because the pipeline did not curate directions.

- 3 H(+) + NADH(2-) + anthranilate + dioxygen ⇌ CO(2) + NH4(+) + catechol + NAD(+) in the intracellular. Anthranilate,NADH:oxygen oxidoreductase (1,2-hydroxylating, deaminating, decarboxylating) (EC 1.14.12.1), encoded by MCP_RS01970 [MCP_0385]. KEGG R00823.
- 3 H(+) + anthranilate + dioxygen + NADPH ⇌ CO(2) + NH4(+) + catechol + NADP(+) in the intracellular. Anthranilate,NADPH:oxygen oxidoreductase (1,2-hydroxylating, deaminating, decarboxylating) (EC 1.14.12.1), encoded by MCP_RS01970 [MCP_0385]. KEGG R00825.
- H2O + benzamide ⇌ NH4(+) + benzoate in the intracellular. Acylamide aminohydrolase (EC 3.5.1.13, 3.5.1.4, 3.5.5.1), encoded by MCP_RS04820 [MCP_0939]. KEGG R05590.
- H2O + Benzoyl phosphate ⇌ 2 H(+) + benzoate + phosphate in the intracellular. Benzoyl phosphate phosphohydrolase (EC 3.6.1.7), encoded by MCP_RS13650 [MCP_2687]. KEGG R01421.